L-arginine biosynthesis in Vibrio brasiliensis LMG 20546

Class: Amino-acid biosynthesis. Proteins placed by automatic annotation (unreviewed entries).

Sub-pathway: L-ornithine from N(2)-acetyl-L-ornithine (linear)
Step 1 of 1: acetylornithine deacetylase (EC 3.5.1.16). Genes: argE (VIBR0546_08797, E8LXY3)
  N(2)-acetyl-L-ornithine + H2O = L-ornithine + acetate [RHEA:15941]

Sub-pathway: N(2)-acetyl-L-ornithine from L-glutamate
Step 1 of 4: amino-acid N-acetyltransferase (EC 2.3.1.1). Genes: argA (VIBR0546_18481, E8LQ11)
  L-glutamate + acetyl-CoA = N-acetyl-L-glutamate + CoA + H(+) [RHEA:24292]
Step 2 of 4: acetylglutamate kinase (EC 2.7.2.8). Genes: argB (VIBR0546_08807, E8LXY5)
  N-acetyl-L-glutamate + ATP = N-acetyl-L-glutamyl 5-phosphate + ADP [RHEA:14629]
Step 3 of 4: N-acetyl-gamma-glutamyl-phosphate reductase (EC 1.2.1.38). Genes: argC (VIBR0546_08802, E8LXY4)
  N-acetyl-L-glutamate 5-semialdehyde + phosphate + NADP(+) = N-acetyl-L-glutamyl 5-phosphate + NADPH + H(+) [RHEA:21588]
Step 4 of 4: acetylornithine transaminase (EC 2.6.1.11). Genes: argD (VIBR0546_14892, E8LRB8)
  N(2)-acetyl-L-ornithine + 2-oxoglutarate = N-acetyl-L-glutamate 5-semialdehyde + L-glutamate [RHEA:18049]

Sub-pathway: carbamoyl phosphate from bicarbonate
Step 1 of 1: carbamoyl-phosphate synthase (glutamine-hydrolyzing) (EC 6.3.5.5). Genes: carA (VIBR0546_20715, E8LNE0)
  hydrogencarbonate + L-glutamine + 2 ATP + H2O = carbamoyl phosphate + L-glutamate + 2 ADP + phosphate + 2 H(+) [RHEA:18633]
  L-glutamine + H2O = L-glutamate + NH4(+) [RHEA:15889]
Step 1 of 1: carbamoyl-phosphate synthase (glutamine-hydrolyzing) (EC 6.3.5.5); carbamoyl-phosphate synthase (ammonia) (EC 6.3.4.16). Genes: carB (VIBR0546_20710, E8LND9)
  hydrogencarbonate + L-glutamine + 2 ATP + H2O = carbamoyl phosphate + L-glutamate + 2 ADP + phosphate + 2 H(+) [RHEA:18633]
  hydrogencarbonate + NH4(+) + 2 ATP = carbamoyl phosphate + 2 ADP + phosphate + 2 H(+) [RHEA:18029]

Sub-pathway: L-arginine from L-ornithine and carbamoyl phosphate
Step 2 of 3: argininosuccinate synthase (EC 6.3.4.5). Genes: argG (VIBR0546_08812, E8LXY6)
  L-citrulline + L-aspartate + ATP = 2-(N(omega)-L-arginino)succinate + AMP + diphosphate + H(+) [RHEA:10932]
Step 3 of 3: argininosuccinate lyase (EC 4.3.2.1). Genes: argH (VIBR0546_08817, E8LXY7)
  2-(N(omega)-L-arginino)succinate = fumarate + L-arginine [RHEA:24020]

Not placed at a step:
Other members. Genes: argR (VIBR0546_14827, E8LRA5), argR (VIBR0546_19292, E8LTP9)
